A KEGG organism pathway
Organism: Antrostomus carolinensis (chuck-will's-widow) (Eukaryotes > Animals > Birds > other Neoaves)
Derived from the reference map by orthology, which does not show that the pathway is active here.
Only part of this genome's gene assignments is listed here.

Reaction sequence 1
1) Pyruvate + Thiamin diphosphate => 2-(alpha-Hydroxyethyl)thiamine diphosphate. Pyruvate + Thiamin diphosphate <=> 2-(alpha-Hydroxyethyl)thiamine diphosphate + CO2 (R00014, EC 1.2.4.1). Catalysed by pyruvate dehydrogenase E1 component subunit alpha: PDHA1 (104524327); pyruvate dehydrogenase E1 component subunit beta: PDHB (104529913).
2) 2-(alpha-Hydroxyethyl)thiamine diphosphate + Enzyme N6-(lipoyl)lysine <=> [Dihydrolipoyllysine-residue acetyltransferase] S-acetyldihydrolipoyllysine + Thiamin diphosphate (R03270, EC 1.2.4.1). Catalysed by pyruvate dehydrogenase E1 component subunit alpha: PDHA1; pyruvate dehydrogenase E1 component subunit beta: PDHB.
3) [Dihydrolipoyllysine-residue acetyltransferase] S-acetyldihydrolipoyllysine <=> Acetyl-CoA + Enzyme N6-(dihydrolipoyl)lysine. Acetyl-CoA + Enzyme N6-(dihydrolipoyl)lysine <=> CoA + [Dihydrolipoyllysine-residue acetyltransferase] S-acetyldihydrolipoyllysine (R02569, EC 2.3.1.12). Catalysed by pyruvate dehydrogenase E2 component (dihydrolipoyllysine-residue acetyltransferase): DLAT (104518452).
- Alternative to steps 1-3: Pyruvate => Acetyl-CoA. Pyruvate + CoA + NAD+ <=> Acetyl-CoA + CO2 + NADH + H+ (R00209, EC 1.2.1.104). Catalysed by pyruvate dehydrogenase E1 component subunit alpha: PDHA1; pyruvate dehydrogenase E1 component subunit beta: PDHB; dihydrolipoyl dehydrogenase: DLD (104530936); pyruvate dehydrogenase E2 component (dihydrolipoyllysine-residue acetyltransferase): DLAT.
4) Enzyme N6-(dihydrolipoyl)lysine <=> Enzyme N6-(lipoyl)lysine. Enzyme N6-(dihydrolipoyl)lysine + NAD+ <=> Enzyme N6-(lipoyl)lysine + NADH + H+ (R07618, EC 1.8.1.4). Catalysed by dihydrolipoyl dehydrogenase: DLD.

Further reactions
- (S)-Malate <=> Pyruvate + CO2. (S)-Malate + NADP+ <=> Pyruvate + CO2 + NADPH + H+ (R00216, EC 1.1.1.40). Catalysed by malate dehydrogenase (oxaloacetate-decarboxylating)(NADP+): ME3 (104520801), 104527127.
- Oxaloacetate <=> (S)-Malate. (S)-Malate + NAD+ <=> Oxaloacetate + NADH + H+ (R00342, EC 1.1.1.37). Catalysed by malate dehydrogenase: MDH1 (104524070); malate dehydrogenase: MDH2 (104520946).
- Phosphoenolpyruvate => Pyruvate. ATP + Pyruvate <=> ADP + Phosphoenolpyruvate (R00200, EC 2.7.1.40). Catalysed by pyruvate kinase: PKM (104518580).
- Acetyl phosphate => Acetate. Acetyl phosphate + H2O <=> Acetate + Orthophosphate (R00317, EC 3.6.1.7). Catalysed by acylphosphatase: 104521680.
- Acetyl-CoA => Acetate. Acetyl-CoA + H2O <=> CoA + Acetate (R00227, EC 3.1.2.1). Catalysed by acetyl-CoA hydrolase: 104526695.
- Acetate <=> Acetyl adenylate. ATP + Acetate <=> Diphosphate + Acetyl adenylate (R00316, EC 6.2.1.1). Catalysed by acetyl-CoA synthetase: ACSS2 (104525884), ACSS1 (104527313), 104528713.
- Acetyl adenylate <=> Acetyl-CoA. Acetyl adenylate + CoA <=> AMP + Acetyl-CoA (R00236, EC 6.2.1.1). Catalysed by acetyl-CoA synthetase: ACSS2, ACSS1, 104528713.
- Acetyl-CoA => Acetoacetyl-CoA. 2 Acetyl-CoA <=> CoA + Acetoacetyl-CoA (R00238, EC 2.3.1.9). Catalysed by acetyl-CoA C-acetyltransferase: ACAT1 (104518520).
- Acetyl-CoA => Malonyl-CoA. ATP + Acetyl-CoA + HCO3- <=> ADP + Orthophosphate + Malonyl-CoA (R00742, EC 6.4.1.2). Catalysed by acetyl-CoA carboxylase / biotin carboxylase 1: ACACA (104529902).
- Phosphoenolpyruvate => Pyruvate. Nucleoside triphosphate + Pyruvate <=> NDP + Phosphoenolpyruvate (R02320, EC 2.7.1.40). Catalysed by pyruvate kinase: PKM.
- Oxaloacetate <=> Phosphoenolpyruvate. GTP + Oxaloacetate <=> GDP + Phosphoenolpyruvate + CO2 (R00431, EC 4.1.1.32). Catalysed by phosphoenolpyruvate carboxykinase (GTP): PCK1 (104522663).
- Oxaloacetate <=> Phosphoenolpyruvate. ITP + Oxaloacetate <=> IDP + Phosphoenolpyruvate + CO2 (R00726, EC 4.1.1.32). Catalysed by phosphoenolpyruvate carboxykinase (GTP): PCK1.
- (S)-Malate <=> Fumarate. (S)-Malate <=> Fumarate + H2O (R01082, EC 4.2.1.2). Catalysed by fumarate hydratase, class II: FH (104519009).
- (S)-Lactate <=> Pyruvate. (S)-Lactate + NAD+ <=> Pyruvate + NADH + H+ (R00703, EC 1.1.1.27). Catalysed by L-lactate dehydrogenase: 104518984, LDHB (104521020).
- Ethanol <=> Acetaldehyde. Ethanol + NADP+ <=> Acetaldehyde + NADPH + H+ (R00746, EC 1.1.1.2). Catalysed by alcohol dehydrogenase (NADP+): AKR1A1 (104528055).
- Acetaldehyde <=> Acetate. Acetaldehyde + NAD+ + H2O <=> Acetate + NADH + H+ (R00710, EC 1.2.1.3). Catalysed by aldehyde dehydrogenase (NAD+): ALDH2 (104521717), ALDH3A2 (104522050); aldehyde dehydrogenase family 9 member A1: ALDH9A1 (104528703); aldehyde dehydrogenase family 7 member A1: ALDH7A1 (104518968).
- Ethanol <=> Acetaldehyde. Ethanol + NAD+ <=> Acetaldehyde + NADH + H+ (R00754, EC 1.1.1.1). Catalysed by S-(hydroxymethyl)glutathione dehydrogenase / alcohol dehydrogenase: ADH5 (104518643); alcohol dehydrogenase 1/7: 104531898.
- (R)-S-Lactoylglutathione => (R)-Lactate. (R)-S-Lactoylglutathione + H2O <=> Glutathione + (R)-Lactate (R01736, EC 3.1.2.6). Catalysed by hydroxyacylglutathione hydrolase: HAGH (104526459).
- (R)-Lactaldehyde <=> Methylglyoxal. (R)-Lactaldehyde + NAD+ <=> Methylglyoxal + NADH + H+ (R02527, EC 1.1.1.79). Catalysed by glyoxylate/hydroxypyruvate reductase: GRHPR (104520879).
- (R)-S-Lactoylglutathione <=> Methylglyoxal. (R)-S-Lactoylglutathione <=> Glutathione + Methylglyoxal (R02530, EC 4.4.1.5). Catalysed by lactoylglutathione lyase: GLO1 (104519219).

The pathway described above: Pyruvate metabolism - Antrostomus carolinensis (chuck-will's-widow)
KEGG pathway acar00620
Class: Metabolism > Carbohydrate metabolism

Modules complete in this genome
- Pyruvate oxidation, pyruvate => acetyl-CoA (M00307)
